Phytic acid biosynthesis

Organism: Olea europaea
Source: Plant Reactome R-OEU-9640027; GO: myo-inositol hexakisphosphate biosynthetic process (GO:0010264)

Inferred computationally, by protein orthology, from the curated rice pathway; names of forms and residue numbers follow that pathway's proteins.

Part of: Secondary metabolism
Child pathways:
- Phytic acid biosynthesis (lipid-independent)

Genes (sub-pathways included) (11): OE9A011758, OE9A019326, OE9A023868, OE9A038988, OE9A043218, OE9A051423, OE9A056968, OE9A067254, OE9A087803, OE9A089872, OE9A112191